Molybdopterin biosynthesis in Priestia aryabhattai K13

Genome GCF_002688605.1 (Bacilli); 11 of 12 orthologous groups present.

- ModA, ABC-type molybdate transport system, periplasmic component (COG0725): CR091_RS24715 (WP_099000230.1, 265 aa)
- ModB, ABC-type molybdate transport system, permease component (COG4149): CR091_RS24720 (WP_099000231.1, 218 aa)
- MoaA, GTP 3',8-cyclase MoaA (COG2896; EC 4.1.99.22): CR091_RS24690 (WP_028412063.1, 338 aa)
  GTP + AH2 + S-adenosyl-L-methionine = (8S)-3',8-cyclo-7,8-dihydroguanosine 5'-triphosphate + 5'-deoxyadenosine + L-methionine + A + H(+)
- MoaC, Molybdenum cofactor biosynthesis enzyme MoaC (COG0315; EC 4.6.1.17): CR091_RS18515 (WP_028414923.1, 162 aa)
  (8S)-3',8-cyclo-7,8-dihydroguanosine 5'-triphosphate = cyclic pyranopterin phosphate + diphosphate
- MoaE, Molybdopterin synthase catalytic subunit MoaE (COG0314; EC 2.8.1.12): CR091_RS24665 (WP_099000227.1, 154 aa)
  2 [molybdopterin-synthase sulfur-carrier protein]-C-terminal-Gly-aminoethanethioate + cyclic pyranopterin phosphate + H2O = molybdopterin + 2 [molybdopterin-synthase sulfur-carrier protein]-C-terminal Gly-Gly + 2 H(+)
- MoaD, Molybdopterin synthase sulfur carrier subunit MoaD (COG1977; EC 2.8.1.12): CR091_RS24660 (WP_028412068.1, 77 aa)
  2 [molybdopterin-synthase sulfur-carrier protein]-C-terminal-Gly-aminoethanethioate + cyclic pyranopterin phosphate + H2O = molybdopterin + 2 [molybdopterin-synthase sulfur-carrier protein]-C-terminal Gly-Gly + 2 H(+)
- MobA, Molybdopterin-guanine dinucleotide biosynthesis protein A (COG0746; EC 2.7.7.77): CR091_RS24685 (WP_028412064.1, 189 aa)
  Mo-molybdopterin + GTP + H(+) = Mo-molybdopterin guanine dinucleotide + diphosphate
- MobB, Molybdopterin-guanine dinucleotide biosynthesis adapter protein (COG1763): CR091_RS24670 (WP_028412067.1, 175 aa)
- ThiF, Molybdopterin biosynthesis adenylyltransferase (COG0476; EC 2.7.7.80): CR091_RS02845 (WP_028412576.1, 339 aa), CR091_RS08650 (WP_033578641.1, 368 aa), CR091_RS24680 (WP_028412065.1, 338 aa)
  [molybdopterin-synthase sulfur-carrier protein]-C-terminal Gly-Gly + ATP + H(+) = [molybdopterin-synthase sulfur-carrier protein]-C-terminal Gly-Gly-AMP + diphosphate
- MoeA, Molybdopterin Mo-transferase (COG0303; EC 2.10.1.1): CR091_RS18510 (WP_098999656.1, 421 aa), CR091_RS24675 (WP_099000228.1, 421 aa)
  adenylyl-molybdopterin + molybdate = Mo-molybdopterin + AMP + H(+)
- MoaB, Molybdopterin adenylyltransferase MoaB/MogA (COG0521; EC 2.7.7.75): CR091_RS18520 (WP_049165975.1, 170 aa)
  molybdopterin + ATP + H(+) = adenylyl-molybdopterin + diphosphate
Not found in this genome: ModC (COG4148)
